# Vesicle trafficking > post-Golgi trafficking > vesicle tethering > RAB5-RAB7-dependent pathway > RAB5 canonical effector (EREX)

Organism: Fragaria vesca
Source: MapMan bin assignment (PLAZA 5.0)

Genes assigned to this bin (2):
- FvH4_6g29460
- FvH4_2g28930

Identifier: 22.3.4.5.3
Parent bin: Vesicle trafficking > post-Golgi trafficking > vesicle tethering > RAB5-RAB7-dependent pathway
